Organism: Agelaius phoeniceus. Proteins placed by automatic annotation (unreviewed entries).

Member: carnitine O-palmitoyltransferase (EC 2.3.1.21). Genes: Cpt1a_0 (AGEPHO_R00673, A0A7K7JQJ9)
  (R)-carnitine + hexadecanoyl-CoA = O-hexadecanoyl-(R)-carnitine + CoA [RHEA:12661]
Member: carnitine O-palmitoyltransferase (EC 2.3.1.21); carnitine O-octanoyltransferase (EC 2.3.1.137). Genes: Cpt2 (AGEPHO_R13421, A0A7K7JEX0)
  (R)-carnitine + hexadecanoyl-CoA = O-hexadecanoyl-(R)-carnitine + CoA [RHEA:12661]
  octanoyl-CoA + (R)-carnitine = O-octanoyl-(R)-carnitine + CoA [RHEA:17177]
  4,8-dimethylnonanoyl-CoA + (R)-carnitine = O-4,8-dimethylnonanoyl-(R)-carnitine + CoA [RHEA:44860]
  decanoyl-CoA + (R)-carnitine = O-decanoyl-(R)-carnitine + CoA [RHEA:44828]
  (R)-carnitine + octadecanoyl-CoA = O-octadecanoyl-(R)-carnitine + CoA [RHEA:44840]
  dodecanoyl-CoA + (R)-carnitine = O-dodecanoyl-R-carnitine + CoA [RHEA:40279]
  (9Z)-tetradecenoyl-CoA + (R)-carnitine = O-(9Z)-tetradecenoyl-(R)-carnitine + CoA [RHEA:44848]
  (R)-carnitine + (9Z)-octadecenoyl-CoA = O-(9Z)-octadecenoyl-(R)-carnitine + CoA [RHEA:44856]
  tetradecanoyl-CoA + (R)-carnitine = O-tetradecanoyl-(R)-carnitine + CoA [RHEA:44832]
  (5Z)-tetradecenoyl-CoA + (R)-carnitine = O-(5Z)-tetradecenoyl-(R)-carnitine + CoA [RHEA:44852]
  eicosanoyl-CoA + (R)-carnitine = O-eicosanoyl-(R)-carnitine + CoA [RHEA:44844]
Member: carnitine O-octanoyltransferase (EC 2.3.1.137). Genes: Crot (AGEPHO_R00687, A0A7K7JYX9)
  octanoyl-CoA + (R)-carnitine = O-octanoyl-(R)-carnitine + CoA [RHEA:17177]
  4,8-dimethylnonanoyl-CoA + (R)-carnitine = O-4,8-dimethylnonanoyl-(R)-carnitine + CoA [RHEA:44860]

Pathway: fatty acid beta-oxidation (lipid metabolism) in Agelaius phoeniceus.
